Pathway: Aminoacyl-tRNA biosynthesis - Campylobacter gracilis
KEGG pathway cgra00970
Organism: Campylobacter gracilis (Prokaryotes > Bacteria > Campylobacterota > Campylobacter)
Projected from a reference pathway through KEGG orthologs, so not all of it need apply to this organism.
Class: Genetic Information Processing > Translation

## Reactions
* L-Tyrosine => L-Tyrosyl-tRNA(Tyr). ATP + L-Tyrosine + tRNA(Tyr) <=> AMP + Diphosphate + L-Tyrosyl-tRNA(Tyr) (R02918, EC 6.1.1.1). Catalysed by tyrosyl-tRNA synthetase: tyrS (CGRAC_0709).
* L-Alanine => L-Alanyl-tRNA. ATP + L-Alanine + tRNA(Ala) <=> AMP + Diphosphate + L-Alanyl-tRNA (R03038, EC 6.1.1.7). Catalysed by alanyl-tRNA synthetase: alaS (CGRAC_0965).
* L-Arginine => L-Arginyl-tRNA(Arg). ATP + L-Arginine + tRNA(Arg) <=> AMP + Diphosphate + L-Arginyl-tRNA(Arg) (R03646, EC 6.1.1.19). Catalysed by arginyl-tRNA synthetase: argS (CGRAC_0845).
* L-Asparaginyl-tRNA(Asn) => L-Aspartyl-tRNA(Asn). L-Asparaginyl-tRNA(Asn) + L-Glutamate + Orthophosphate + ADP <=> L-Aspartyl-tRNA(Asn) + L-Glutamine + ATP + H2O (R04212, EC 6.3.5.6). Catalysed by aspartyl-tRNA(Asn)/glutamyl-tRNA(Gln) amidotransferase subunit A: gatA (CGRAC_0670); aspartyl-tRNA(Asn)/glutamyl-tRNA(Gln) amidotransferase subunit B: gatB (CGRAC_1346); aspartyl-tRNA(Asn)/glutamyl-tRNA(Gln) amidotransferase subunit C: gatC (CGRAC_1858).
* L-Cysteine => L-Cysteinyl-tRNA(Cys). ATP + L-Cysteine + tRNA(Cys) <=> AMP + Diphosphate + L-Cysteinyl-tRNA(Cys) (R03650, EC 6.1.1.16). Catalysed by cysteinyl-tRNA synthetase: cysS (CGRAC_1197).
* L-Glutamate => L-Glutamyl-tRNA(Gln). ATP + L-Glutamate + tRNA(Gln) <=> AMP + Diphosphate + L-Glutamyl-tRNA(Gln) (R03651, EC 6.1.1.24). Catalysed by nondiscriminating glutamyl-tRNA synthetase: gltX1 (CGRAC_0765).
* Glutaminyl-tRNA => L-Glutamyl-tRNA(Gln). Glutaminyl-tRNA + L-Glutamate + Orthophosphate + ADP <=> L-Glutamyl-tRNA(Gln) + L-Glutamine + ATP + H2O (R03905, EC 6.3.5.7). Catalysed by aspartyl-tRNA(Asn)/glutamyl-tRNA(Gln) amidotransferase subunit A: gatA; aspartyl-tRNA(Asn)/glutamyl-tRNA(Gln) amidotransferase subunit B: gatB; aspartyl-tRNA(Asn)/glutamyl-tRNA(Gln) amidotransferase subunit C: gatC.
* Glycine => Glycyl-tRNA(Gly). ATP + Glycine + tRNA(Gly) <=> AMP + Diphosphate + Glycyl-tRNA(Gly) (R03654, EC 6.1.1.14). Catalysed by glycyl-tRNA synthetase alpha chain: glyQ (CGRAC_1722); glycyl-tRNA synthetase beta chain: glyS (CGRAC_1331).
* L-Histidine => L-Histidyl-tRNA(His). ATP + L-Histidine + tRNA(His) <=> AMP + Diphosphate + L-Histidyl-tRNA(His) (R03655, EC 6.1.1.21). Catalysed by histidyl-tRNA synthetase: hisS (CGRAC_1209).
* L-Isoleucine => L-Isoleucyl-tRNA(Ile). ATP + L-Isoleucine + tRNA(Ile) <=> AMP + Diphosphate + L-Isoleucyl-tRNA(Ile) (R03656, EC 6.1.1.5). Catalysed by isoleucyl-tRNA synthetase: ileS (CGRAC_0671).
* L-Leucine => L-Leucyl-tRNA. ATP + L-Leucine + tRNA(Leu) <=> AMP + Diphosphate + L-Leucyl-tRNA (R03657, EC 6.1.1.4). Catalysed by leucyl-tRNA synthetase: leuS (CGRAC_0718).
* L-Lysine => L-Lysyl-tRNA. ATP + L-Lysine + tRNA(Lys) <=> AMP + Diphosphate + L-Lysyl-tRNA (R03658, EC 6.1.1.6). Catalysed by lysyl-tRNA synthetase, class II: lysS (CGRAC_1854).
* L-Methionine => L-Methionyl-tRNA. ATP + L-Methionine + tRNA(Met) <=> AMP + Diphosphate + L-Methionyl-tRNA (R03659, EC 6.1.1.10). Catalysed by methionyl-tRNA synthetase: metS (CGRAC_1026).
* L-Methionyl-tRNA + 10-Formyltetrahydrofolate <=> Tetrahydrofolate + N-Formylmethionyl-tRNA (R03940, EC 2.1.2.9). Catalysed by methionyl-tRNA formyltransferase: fmt (CGRAC_0374).
* L-Phenylalanine => L-Phenylalanyl-tRNA(Phe). ATP + L-Phenylalanine + tRNA(Phe) <=> AMP + Diphosphate + L-Phenylalanyl-tRNA(Phe) (R03660, EC 6.1.1.20). Catalysed by phenylalanyl-tRNA synthetase alpha chain: pheS (CGRAC_1702); phenylalanyl-tRNA synthetase beta chain: pheT (CGRAC_1701).
* L-Proline => L-Prolyl-tRNA(Pro). ATP + L-Proline + tRNA(Pro) <=> AMP + Diphosphate + L-Prolyl-tRNA(Pro) (R03661, EC 6.1.1.15). Catalysed by prolyl-tRNA synthetase: proS (CGRAC_1084).
* L-Serine => L-Seryl-tRNA(Ser). ATP + L-Serine + tRNA(Ser) <=> AMP + Diphosphate + L-Seryl-tRNA(Ser) (R03662, EC 6.1.1.11). Catalysed by seryl-tRNA synthetase: serS (CGRAC_1762).
* L-Threonine => L-Threonyl-tRNA(Thr). ATP + L-Threonine + tRNA(Thr) <=> AMP + Diphosphate + L-Threonyl-tRNA(Thr) (R03663, EC 6.1.1.3). Catalysed by threonyl-tRNA synthetase: thrS (CGRAC_1927).
* L-Tryptophan => L-Tryptophanyl-tRNA(Trp). ATP + L-Tryptophan + tRNA(Trp) <=> AMP + Diphosphate + L-Tryptophanyl-tRNA(Trp) (R03664, EC 6.1.1.2). Catalysed by tryptophanyl-tRNA synthetase: trpS (CGRAC_1809).
* L-Valine => L-Valyl-tRNA(Val). ATP + L-Valine + tRNA(Val) <=> AMP + Diphosphate + L-Valyl-tRNA(Val) (R03665, EC 6.1.1.9). Catalysed by valyl-tRNA synthetase: valS (CGRAC_1063).
* L-Aspartate => L-Aspartyl-tRNA(Asp). tRNA(Asp) + L-Aspartate + ATP <=> L-Aspartyl-tRNA(Asp) + Diphosphate + AMP (R05577, EC 6.1.1.12). Catalysed by aspartyl-tRNA synthetase: aspS (CGRAC_0994).
* L-Glutamate => L-Glutamyl-tRNA(Glu). tRNA(Glu) + L-Glutamate + ATP <=> L-Glutamyl-tRNA(Glu) + Diphosphate + AMP (R05578, EC 6.1.1.17, 6.1.1.24). Catalysed by glutamyl-tRNA synthetase: gltX2 (CGRAC_0293); nondiscriminating glutamyl-tRNA synthetase: gltX1.
* L-Serine => L-Seryl-tRNA(Sec). ATP + L-Serine + tRNA(Sec) <=> AMP + Diphosphate + L-Seryl-tRNA(Sec) (R08218, EC 6.1.1.11). Catalysed by seryl-tRNA synthetase: serS.
* L-Seryl-tRNA(Sec) => L-Selenocysteinyl-tRNA(Sec). L-Seryl-tRNA(Sec) + Selenophosphoric acid <=> L-Selenocysteinyl-tRNA(Sec) + Orthophosphate (R08219, EC 2.9.1.1). Catalysed by L-seryl-tRNA(Ser) seleniumtransferase: selA (CGRAC_1906).

## Other genes on the map
* CGRAC_1563: tRNA-Ala [K14218]
* CGRAC_0460: tRNA-Arg [K14219]
* CGRAC_2060: tRNA Asn [K14220]
* CGRAC_1748: tRNA Asp [K14221]
* CGRAC_2096: tRNA Cys [K14222]
* CGRAC_0825: tRNA-Glu [K14224]
* CGRAC_1930: tRNA-Glu [K14224]
* CGRAC_2056: tRNA His [K14226]
* CGRAC_0523: tRNA Ile [K14227]
* CGRAC_1542: tRNA Phe [K14231]
* CGRAC_2055: tRNA Pro [K14232]
* CGRAC_1607: tRNA Trp [K14235]
* CGRAC_1612: tRNA Tyr [K14236]
